Pathway: Fatty acid biosynthesis - Kroppenstedtia pulmonis
KEGG pathway kpul00061
Organism: Kroppenstedtia pulmonis (Prokaryotes > Bacteria > Bacilli > Kroppenstedtia)
Derived from the reference map by orthology, which does not show that the pathway is active here.
Only part of this genome's gene assignments is listed here.
Class: Metabolism > Lipid metabolism

Fatty acid biosynthesis, elongation (module M00083, complete in this genome):
Step 1: Acetyl-[acyl-carrier protein] + Malonyl-[acyl-carrier protein] => Acetoacetyl-[acp]. Acetyl-[acyl-carrier protein] + Malonyl-[acyl-carrier protein] <=> Acetoacetyl-[acp] + CO2 + Acyl-carrier protein (R04355, EC 2.3.1.179). Catalysed by 3-oxoacyl-[acyl-carrier-protein] synthase II: GXN76_01460.
Step 2: Acetoacetyl-[acp] <=> (3R)-3-Hydroxybutanoyl-[acyl-carrier protein]. (3R)-3-Hydroxybutanoyl-[acyl-carrier protein] + NADP+ <=> Acetoacetyl-[acp] + NADPH + H+ (R04533, EC 1.1.1.100). Catalysed by 3-oxoacyl-[acyl-carrier protein] reductase: GXN76_08360, fabG (GXN76_09290), GXN76_12420.
Step 3: (3R)-3-Hydroxybutanoyl-[acyl-carrier protein] <=> But-2-enoyl-[acyl-carrier protein]. (3R)-3-Hydroxybutanoyl-[acyl-carrier protein] <=> But-2-enoyl-[acyl-carrier protein] + H2O (R04428, EC 4.2.1.59). Catalysed by 3-hydroxyacyl-[acyl-carrier-protein] dehydratase: fabZ (GXN76_01465), fabZ (GXN76_15370).
Step 4: But-2-enoyl-[acyl-carrier protein] <=> Butyryl-[acp]. Reaction R04429 or R04430.
Step 5: Butyryl-[acp] + Malonyl-[acyl-carrier protein] => 3-Oxohexanoyl-[acp]. Butyryl-[acp] + Malonyl-[acyl-carrier protein] <=> 3-Oxohexanoyl-[acp] + CO2 + Acyl-carrier protein (R04952, EC 2.3.1.179). Catalysed by 3-oxoacyl-[acyl-carrier-protein] synthase II: GXN76_01460.
Step 6: 3-Oxohexanoyl-[acp] <=> (3R)-3-Hydroxyhexanoyl-[acyl-carrier protein]. (3R)-3-Hydroxyhexanoyl-[acyl-carrier protein] + NADP+ <=> 3-Oxohexanoyl-[acp] + NADPH + H+ (R04953, EC 1.1.1.100). Catalysed by 3-oxoacyl-[acyl-carrier protein] reductase: GXN76_08360, fabG, GXN76_12420.
Step 7: (3R)-3-Hydroxyhexanoyl-[acyl-carrier protein] <=> trans-Hex-2-enoyl-[acp]. (3R)-3-Hydroxyhexanoyl-[acyl-carrier protein] <=> trans-Hex-2-enoyl-[acp] + H2O (R04954, EC 4.2.1.59). Catalysed by 3-hydroxyacyl-[acyl-carrier-protein] dehydratase: fabZ.
Step 8: trans-Hex-2-enoyl-[acp] <=> Hexanoyl-[acp]. Reaction R04955 or R04956.
Step 9: Hexanoyl-[acp] + Malonyl-[acyl-carrier protein] => 3-Oxooctanoyl-[acp]. Hexanoyl-[acp] + Malonyl-[acyl-carrier protein] <=> 3-Oxooctanoyl-[acp] + CO2 + Acyl-carrier protein (R04957, EC 2.3.1.179). Catalysed by 3-oxoacyl-[acyl-carrier-protein] synthase II: GXN76_01460.
Step 10: 3-Oxooctanoyl-[acp] <=> (3R)-3-Hydroxyoctanoyl-[acyl-carrier protein]. (3R)-3-Hydroxyoctanoyl-[acyl-carrier protein] + NADP+ <=> 3-Oxooctanoyl-[acp] + NADPH + H+ (R04536, EC 1.1.1.100). Catalysed by 3-oxoacyl-[acyl-carrier protein] reductase: GXN76_08360, fabG, GXN76_12420.
Step 11: (3R)-3-Hydroxyoctanoyl-[acyl-carrier protein] <=> trans-Oct-2-enoyl-[acp]. (3R)-3-Hydroxyoctanoyl-[acyl-carrier protein] <=> trans-Oct-2-enoyl-[acp] + H2O (R04537, EC 4.2.1.59). Catalysed by 3-hydroxyacyl-[acyl-carrier-protein] dehydratase: fabZ.
Step 12: trans-Oct-2-enoyl-[acp] <=> Octanoyl-[acp]. Reaction R04958 or R04959.
Step 13: Octanoyl-[acp] + Malonyl-[acyl-carrier protein] => 3-Oxodecanoyl-[acp]. Octanoyl-[acp] + Malonyl-[acyl-carrier protein] <=> 3-Oxodecanoyl-[acp] + CO2 + Acyl-carrier protein (R04960, EC 2.3.1.179). Catalysed by 3-oxoacyl-[acyl-carrier-protein] synthase II: GXN76_01460.
Step 14: 3-Oxodecanoyl-[acp] <=> (3R)-3-Hydroxydecanoyl-[acyl-carrier protein]. (3R)-3-Hydroxydecanoyl-[acyl-carrier protein] + NADP+ <=> 3-Oxodecanoyl-[acp] + NADPH (R04534, EC 1.1.1.100). Catalysed by 3-oxoacyl-[acyl-carrier protein] reductase: GXN76_08360, fabG, GXN76_12420.
Step 15: (3R)-3-Hydroxydecanoyl-[acyl-carrier protein] <=> trans-Dec-2-enoyl-[acp]. (3R)-3-Hydroxydecanoyl-[acyl-carrier protein] <=> trans-Dec-2-enoyl-[acp] + H2O (R04535, EC 4.2.1.59). Catalysed by 3-hydroxyacyl-[acyl-carrier-protein] dehydratase: fabZ.
Step 16: trans-Dec-2-enoyl-[acp] <=> Decanoyl-[acp]. Reaction R04961 or R04962.
Step 17: Decanoyl-[acp] + Malonyl-[acyl-carrier protein] => 3-Oxododecanoyl-[acp]. Decanoyl-[acp] + Malonyl-[acyl-carrier protein] <=> 3-Oxododecanoyl-[acp] + CO2 + Acyl-carrier protein (R04963, EC 2.3.1.179). Catalysed by 3-oxoacyl-[acyl-carrier-protein] synthase II: GXN76_01460.
Step 18: 3-Oxododecanoyl-[acp] <=> (3R)-3-Hydroxydodecanoyl-[acyl-carrier protein]. (3R)-3-Hydroxydodecanoyl-[acyl-carrier protein] + NADP+ <=> 3-Oxododecanoyl-[acp] + NADPH + H+ (R04964, EC 1.1.1.100). Catalysed by 3-oxoacyl-[acyl-carrier protein] reductase: GXN76_08360, fabG, GXN76_12420.
Step 19: (3R)-3-Hydroxydodecanoyl-[acyl-carrier protein] <=> trans-Dodec-2-enoyl-[acp]. (3R)-3-Hydroxydodecanoyl-[acyl-carrier protein] <=> trans-Dodec-2-enoyl-[acp] + H2O (R04965, EC 4.2.1.59). Catalysed by 3-hydroxyacyl-[acyl-carrier-protein] dehydratase: fabZ.
Step 20: trans-Dodec-2-enoyl-[acp] <=> Dodecanoyl-[acyl-carrier protein]. Reaction R04724 or R04725.
Step 21: Dodecanoyl-[acyl-carrier protein] + Malonyl-[acyl-carrier protein] => 3-Oxotetradecanoyl-[acp]. Dodecanoyl-[acyl-carrier protein] + Malonyl-[acyl-carrier protein] <=> 3-Oxotetradecanoyl-[acp] + CO2 + Acyl-carrier protein (R04726, EC 2.3.1.179). Catalysed by 3-oxoacyl-[acyl-carrier-protein] synthase II: GXN76_01460.
Step 22: 3-Oxotetradecanoyl-[acp] <=> (3R)-3-Hydroxytetradecanoyl-[acyl-carrier protein]. (3R)-3-Hydroxytetradecanoyl-[acyl-carrier protein] + NADP+ <=> 3-Oxotetradecanoyl-[acp] + NADPH + H+ (R04566, EC 1.1.1.100). Catalysed by 3-oxoacyl-[acyl-carrier protein] reductase: GXN76_08360, fabG, GXN76_12420.
Step 23: (3R)-3-Hydroxytetradecanoyl-[acyl-carrier protein] <=> trans-Tetradec-2-enoyl-[acp]. (3R)-3-Hydroxytetradecanoyl-[acyl-carrier protein] <=> trans-Tetradec-2-enoyl-[acp] + H2O (R04568, EC 4.2.1.59). Catalysed by 3-hydroxyacyl-[acyl-carrier-protein] dehydratase: fabZ.
Step 24: trans-Tetradec-2-enoyl-[acp] <=> Tetradecanoyl-[acp]. Reaction R04966 or R04967.
Step 25: Tetradecanoyl-[acp] + Malonyl-[acyl-carrier protein] => 3-Oxohexadecanoyl-[acp]. Tetradecanoyl-[acp] + Malonyl-[acyl-carrier protein] <=> 3-Oxohexadecanoyl-[acp] + CO2 + Acyl-carrier protein (R04968, EC 2.3.1.179). Catalysed by 3-oxoacyl-[acyl-carrier-protein] synthase II: GXN76_01460.
Step 26: 3-Oxohexadecanoyl-[acp] <=> (3R)-3-Hydroxypalmitoyl-[acyl-carrier protein]. (3R)-3-Hydroxypalmitoyl-[acyl-carrier protein] + NADP+ <=> 3-Oxohexadecanoyl-[acp] + NADPH + H+ (R04543, EC 1.1.1.100). Catalysed by 3-oxoacyl-[acyl-carrier protein] reductase: GXN76_08360, fabG, GXN76_12420.
Step 27: (3R)-3-Hydroxypalmitoyl-[acyl-carrier protein] <=> trans-Hexadec-2-enoyl-[acp]. (3R)-3-Hydroxypalmitoyl-[acyl-carrier protein] <=> trans-Hexadec-2-enoyl-[acp] + H2O (R04544, EC 4.2.1.59). Catalysed by 3-hydroxyacyl-[acyl-carrier-protein] dehydratase: fabZ.
Step 28: trans-Hexadec-2-enoyl-[acp] <=> Hexadecanoyl-[acp]. Reaction R04969 or R04970.

Further reactions:
  Malonyl-CoA => Malonyl-[acyl-carrier protein]. Malonyl-CoA + Acyl-carrier protein <=> CoA + Malonyl-[acyl-carrier protein] (R01626, EC 2.3.1.39). Catalysed by [acyl-carrier-protein] S-malonyltransferase: GXN76_08350.
  Acyl-[acyl-carrier protein] + Malonyl-[acyl-carrier protein] => 3-Oxoacyl-[acyl-carrier protein]. Acyl-[acyl-carrier protein] + Malonyl-[acyl-carrier protein] <=> 3-Oxoacyl-[acyl-carrier protein] + CO2 + Acyl-carrier protein (R02768, EC 2.3.1.179). Catalysed by 3-oxoacyl-[acyl-carrier-protein] synthase II: GXN76_01460.
  3-Oxoacyl-[acyl-carrier protein] <=> (3R)-3-Hydroxyacyl-[acyl-carrier protein]. (3R)-3-Hydroxyacyl-[acyl-carrier protein] + NADP+ <=> 3-Oxoacyl-[acyl-carrier protein] + NADPH + H+ (R02767, EC 1.1.1.100). Catalysed by 3-oxoacyl-[acyl-carrier protein] reductase: GXN76_08360, fabG, GXN76_12420.
  (3R)-3-Hydroxyacyl-[acyl-carrier protein] <=> trans-2,3-Dehydroacyl-[acyl-carrier protein]. (3R)-3-Hydroxyacyl-[acyl-carrier protein] <=> trans-2,3-Dehydroacyl-[acyl-carrier protein] + H2O (R10208, EC 4.2.1.59). Catalysed by 3-hydroxyacyl-[acyl-carrier-protein] dehydratase: fabZ.
  Hexadecanoyl-[acp] + Malonyl-[acyl-carrier protein] => 3-Oxostearoyl-[acp]. Hexadecanoyl-[acp] + Malonyl-[acyl-carrier protein] <=> 3-Oxostearoyl-[acp] + Acyl-carrier protein + CO2 (R07762, EC 2.3.1.179). Catalysed by 3-oxoacyl-[acyl-carrier-protein] synthase II: GXN76_01460.
  3-Oxostearoyl-[acp] <=> (3R)-3-Hydroxyoctadecanoyl-[acyl-carrier protein]. 3-Oxostearoyl-[acp] + NADPH + H+ <=> (3R)-3-Hydroxyoctadecanoyl-[acyl-carrier protein] + NADP+ (R07763, EC 1.1.1.100). Catalysed by 3-oxoacyl-[acyl-carrier protein] reductase: GXN76_08360, fabG, GXN76_12420.
  (3R)-3-Hydroxyoctadecanoyl-[acyl-carrier protein] <=> (2E)-Octadecenoyl-[acp]. (3R)-3-Hydroxyoctadecanoyl-[acyl-carrier protein] <=> (2E)-Octadecenoyl-[acp] + H2O (R07764, EC 2.3.1.-, 4.2.1.-). Catalysed by 3-hydroxyacyl-[acyl-carrier-protein] dehydratase: fabZ.

Modules complete in this genome:
  Fatty acid biosynthesis, elongation (M00083)
